Pathway: Arabinogalactan biosynthesis - Mycobacterium - Nocardioides okcheonensis
KEGG pathway noq00572
Organism: Nocardioides okcheonensis (Prokaryotes > Bacteria > Actinomycetota > Nocardioides)
The steps and any description are KEGG's general ones. This genome's genes are matched to them by orthology.
Class: Metabolism > Glycan biosynthesis and metabolism

Galactofuranan biosynthesis, decaprenyl phosphate + UDP-GlcNAc (+ dTDP-Rha/UDP-Galf) => GL-5 (module M00888, partly present)
1. Decaprenol phosphate + UDP-N-acetyl-D-glucosamine => GlcNAc-pyrophosphoryldecaprenol. UDP-N-acetyl-D-glucosamine + Decaprenol phosphate <=> UMP + GlcNAc-pyrophosphoryldecaprenol (R12075, EC 2.7.8.35). Catalysed by UDP-GlcNAc:undecaprenyl-phosphate/decaprenyl-phosphate GlcNAc-1-phosphate transferase: LN652_20020.
2. GlcNAc-pyrophosphoryldecaprenol + dTDP-L-rhamnose => Rhamnosyl-N-acetyl-glucosaminyl-decaprenyl diphosphate. Reaction R12077. No gene is listed for this step.
3. Rhamnosyl-N-acetyl-glucosaminyl-decaprenyl diphosphate + UDP-alpha-D-galactofuranose => Glycolipid 3. UDP-alpha-D-galactofuranose + Rhamnosyl-N-acetyl-glucosaminyl-decaprenyl diphosphate <=> UDP + Glycolipid 3 (R12078, EC 2.4.1.287). Catalysed by rhamnopyranosyl-N-acetylglucosaminyl-diphospho-decaprenol beta-1,3/1,4-galactofuranosyltransferase: LN652_18780, LN652_18785.
4. Glycolipid 3 => Glycolipid 4. UDP-alpha-D-galactofuranose + Glycolipid 3 <=> UDP + Glycolipid 4 (R12079, EC 2.4.1.287). Catalysed by rhamnopyranosyl-N-acetylglucosaminyl-diphospho-decaprenol beta-1,3/1,4-galactofuranosyltransferase: LN652_18780, LN652_18785.
5. Glycolipid 4 => Glycolipid 5. UDP-alpha-D-galactofuranose + Glycolipid 4 <=> UDP + Glycolipid 5 (R12080, EC 2.4.1.288). Catalysed by galactofuranosylgalactofuranosylrhamnosyl-N-acetylglucosaminyl-diphospho-decaprenol beta-1,5/1,6-galactofuranosyltransferase: LN652_18795.
